One subsystem of 414765.3 (emmamglass/ProbioticsAndWomensHealth), a genome-scale metabolic model of Vibrio cidicii: 23 reactions and 37 genes.
The model file names no subsystems; reactions are grouped by the subsystem or pathway that their identifiers have in BiGG, VMH, KEGG or MetaCyc, so a group may be only a fragment of its pathway.
Gene identifiers with a prefix, such as vvl:VV93_v1c45080, appear to be sequence matches in KEGG and can belong to other species.

- NADP + 1-Pyrroline-5-carboxylate + 2 H2O ⇌ NADPH + L-Glutamate + H+ in the cytosol. (S)-1-Pyrroline-5-Carboxylate:Nadp+ Oxidoreductase (EC 1.5.1.12), encoded by vvl:VV93_v1c45080 or tii:DY252_15065.
- 2-Oxoglutarate + L-Aspartate ⇌ Oxaloacetate + L-Glutamate in the cytosol. 2-oxoglutarate-glutamate aminotransferase (EC 2.6.1.1), encoded by pmut:DPM13_18890 or vvm:VVMO6_03813.
- NAD + 2 H2O + 1-Pyrroline-5-carboxylate ⇌ NADH + L-Glutamate + H+ in the cytosol. 1-Pyrroline-5-Carboxylate Dehydrogenase (EC 1.5.1.12), encoded by vvl:VV93_v1c45080 or tii:DY252_15065.
- H2O + NAD + L-Glutamate ⇌ NADH + NH3 + 2-Oxoglutarate + H+ in the cytosol. L-Glutamate:NAD+ oxidoreductase (deaminating) (EC 1.4.1.2, 1.4.1.3, 1.4.1.4), encoded by vvy:VV1652 or com:CMT41_08700.
- NADP + 2 L-Glutamate ⇌ NADPH + 2-Oxoglutarate + L-Glutamine + H+ in the cytosol. GOGAT (EC 1.4.1.13), encoded by dor:Desor_1274 or vvy:VV0639 or vpf:M634_07905 or vvm:VVMO6_02552 or vvm:VVMO6_02555 or vvu:VV1_0554.
- H2O + NADP + L-Glutamate ⇌ NADPH + NH3 + 2-Oxoglutarate + H+ in the cytosol. Glutamate Dehydrogenase 2 (EC 1.4.1.3, 1.4.1.4), encoded by dor:Desor_1274 or vvy:VV0639 or vpf:M634_07905 or vvm:VVMO6_02552 or vvm:VVMO6_02555 or vvu:VV1_0554.
- 2-Oxoglutarate + L-Alanine ⇌ Pyruvate + L-Glutamate in the cytosol. ALT (EC 2.6.1.2), encoded by vvu:VV1_3174.
- L-Alanine + Glyoxalate ⇌ Pyruvate + Glycine in the cytosol. Alanine--Glyoxylate Aminotransferase (EC 2.6.1.44), encoded by vvl:VV93_v1c26800.
- H2O + NAD + L-Alanine ⇌ NADH + NH3 + Pyruvate + H+ in the cytosol. L-Alanine:NAD+ oxidoreductase (deaminating) (EC 1.4.1.1), encoded by vvu:VV1_2952.
- L-Glutamate + H+ → GABA + CO2 in the cytosol. GLUDC (EC 4.1.1.15), encoded by mlq:ASQ50_12530.
- ATP + NH3 + L-Glutamate → ADP + Phosphate + L-Glutamine + H+ in the cytosol. Glutamate-Ammonia Ligase (EC 6.3.1.2), encoded by vvu:VV1_0889.
- H2O + L-Glutamine → NH3 + L-Glutamate in the cytosol. GLUN (EC 3.5.1.2, 3.5.1.38, 6.3.5.4), encoded by hht:F506_08165 or haxi:HAALTHF_04080n or vfl:AL536_17795 or vvu:VV1_1517 or vfl:AL536_17800.
- L-Glutamine + D-fructose-6-phosphate ⇌ L-Glutamate + D-Glucosamine phosphate in the cytosol. Glucosamine--Fructose-6-Phosphate Aminotransferase (Isomerizing) (EC 2.6.1.16), encoded by vtu:IX91_01915 or lfb:C1X05_09295 or aaqi:AAQM_2021.
- H2O + ATP + L-Aspartate + L-Glutamine → PPi + AMP + L-Glutamate + 2 H+ + L-Asparagine in the cytosol. AS (EC 6.3.5.4), encoded by vex:VEA_004132.
- H2O + L-Asparagine → NH3 + L-Aspartate in the cytosol. ASNN (EC 3.5.1.1, 3.5.1.38), encoded by oan:Oant_0630 or hht:F506_08165 or vha:VIBHAR_03045 or slau:SLA_1544.
- H2O + O2 + L-Aspartate → NH3 + H2O2 + Oxaloacetate in the cytosol. L-ASPARTATE-OXIDASE-RXN (EC 1.4.3.16, 1.4.3.2), encoded by vvl:VV93_v1c25470.
- 2-Oxosuccinamate + H2O ⇌ NH3 + Oxaloacetate in the cytosol. 2-Oxosuccinamate amidohydrolase (EC 3.5.1.-, 3.5.1.3), encoded by hgn:E6W36_08880.
- L-Aspartate ⇌ NH3 + Fumarate in the cytosol. L-Aspartate ammonia-lyase (EC 3.5.1.38, 4.3.1.1), encoded by nev:NTE_00759 or vvu:VV1_1249.
- L-Argininosuccinate ⇌ L-Arginine + Fumarate in the cytosol. 2-(Nomega-L-arginino)succinate arginine-lyase (fumarate-forming) (EC 4.3.2.1), encoded by vpa:VP2756 or cbol:CGC65_22565.
- ATP + L-Aspartate + Citrulline → PPi + AMP + 2 H+ + L-Argininosuccinate in the cytosol. ARGSS (EC 6.3.4.5), encoded by vvu:VV1_1373.
- 2-Oxoglutaramate + H2O ⇌ NH3 + 2-Oxoglutarate in the cytosol. 2-Oxoglutaramate amidohydrolase (EC 3.5.1.-, 3.5.1.111, 3.5.1.3), encoded by hgn:E6W36_08880.
- H2O + NADP + 4-Oxobutanoate ⇌ NADPH + Succinate + 2 H+ in the cytosol. Succinate-Semialdehyde Dehydrogenase (Nad(P)+) (EC 1.2.1.16, 1.2.1.79), encoded by vow:A9237_10645.
- H2O + NAD + 4-Oxobutanoate ⇌ NADH + Succinate + 2 H+ in the cytosol. Succinate-semialdehyde dehydrogenase (EC 1.2.1.16, 1.2.1.24), encoded by vow:A9237_10645.

Genes: oan:Oant_0630, hht:F506_08165, vha:VIBHAR_03045, slau:SLA_1544, pmut:DPM13_18890, vvm:VVMO6_03813, vvl:VV93_v1c45080, tii:DY252_15065, vvy:VV1652, com:CMT41_08700, mlq:ASQ50_12530, dor:Desor_1274, vvy:VV0639, vpf:M634_07905, vvm:VVMO6_02552, vvm:VVMO6_02555, vvu:VV1_0554, vpa:VP2756, cbol:CGC65_22565, vvl:VV93_v1c26800, vvl:VV93_v1c25470, haxi:HAALTHF_04080n, vfl:AL536_17795, vvu:VV1_1517, vfl:AL536_17800, vvu:VV1_0889, vvu:VV1_3174, vtu:IX91_01915, lfb:C1X05_09295, aaqi:AAQM_2021, vex:VEA_004132, nev:NTE_00759, vvu:VV1_1249, hgn:E6W36_08880, vow:A9237_10645, vvu:VV1_2952, vvu:VV1_1373

Subsystem: Alanine, aspartate and glutamate metabolism